Pyruvate oxidation in Dactylosporangium aurantiacum NRRL B-8018

Genome GCF_025264705.1 (Actinomycetota); 8 of 10 orthologous groups present.

- AcoB, Pyruvate/2-oxoglutarate/acetoin dehydrogenase complex, dehydrogenase (E1) component, beta subunit (COG0022; EC 1.2.4.1): Daura_RS00530 (WP_156089564.1, 326 aa), Daura_RS12980 (WP_033361436.1, 330 aa), Daura_RS17775 (WP_033364805.1, 331 aa), Daura_RS21605 (WP_033362043.1, 326 aa), Daura_RS28595 (WP_052387012.1, 337 aa), Daura_RS38380 (WP_033357213.1, 320 aa), Daura_RS43875 (WP_033362449.1, 867 aa)
- AceF, Pyruvate/2-oxoglutarate dehydrogenase complex, dihydrolipoamide acyltransferase (E2) component (COG0508; EC 2.3.1.12): Daura_RS00525 (WP_033359846.1, 466 aa), Daura_RS05360 (WP_033358455.1, 1257 aa), Daura_RS17770 (WP_033364803.1, 400 aa), Daura_RS21250 (WP_033364678.1, 248 aa), Daura_RS21600 (WP_033362044.1, 441 aa), Daura_RS28590 (WP_033360467.1, 430 aa), Daura_RS38375 (WP_033357072.1, 449 aa), Daura_RS43560 (WP_033362490.1, 623 aa)
- PorA, Pyruvate:ferredoxin oxidoreductase or related 2-oxoacid:ferredoxin oxidoreductase, alpha subunit (COG0674; EC 1.2.7.1): Daura_RS03475 (WP_033362247.1, 615 aa), Daura_RS27645 (WP_033357414.1, 353 aa)
- PorB, Pyruvate:ferredoxin oxidoreductase or related 2-oxoacid:ferredoxin oxidoreductase, beta subunit (COG1013; EC 1.2.7.1): Daura_RS03470 (WP_033362248.1, 342 aa), Daura_RS27640 (WP_052386223.1, 256 aa)
- PorG, Pyruvate:ferredoxin oxidoreductase or related 2-oxoacid:ferredoxin oxidoreductase, gamma subunit (COG1014; EC 1.2.7.1): Daura_RS03475 (WP_033362247.1, 615 aa), Daura_RS27650 (WP_033357415.1, 183 aa)
- AcoA, TPP-dependent pyruvate or acetoin dehydrogenase subunit alpha (COG1071; EC 1.2.4.1): Daura_RS00535 (WP_033359844.1, 377 aa), Daura_RS12985 (WP_033361435.1, 321 aa), Daura_RS17780 (WP_052388143.1, 293 aa), Daura_RS21610 (WP_211273700.1, 339 aa), Daura_RS28600 (WP_033360468.1, 362 aa), Daura_RS38385 (WP_052386114.1, 378 aa), Daura_RS43875 (WP_033362449.1, 867 aa)
- PflD, Pyruvate-formate lyase (COG1882; EC 2.3.1.54): Daura_RS18370 (WP_169788959.1, 750 aa)
- AceE, Pyruvate dehydrogenase complex, dehydrogenase (E1) component (COG2609; EC 1.2.4.1): Daura_RS43855 (WP_033362450.1, 914 aa)
Not found in this genome: PorD (COG1144), PDC1 (COG3961)
